L-phenylalanine biosynthesis III (cytosolic, plants)

Organism: Camptotheca acuminata
Source: CacuminataCyc enzyme list, placed on PMN pathways by enzyme name (computationally predicted pathway/genome database)

Identifier: PWY-7432
Pathway class: L-phenylalanine Biosynthesis
Evidence in the reference record: computational

Summary (from the reference record of this pathway):
Phenylalanine is one of the three proteinogenic aromatic amino acids produced only in plants and microorganisms which represents a central metabolite to which a major portion (~30%) of the carbon flux from photosynthesis is being directed [PMID 22554242]. Moreover, L-phenylalanine is precursor for a plethora of compounds which have been shown to be involved in plant defense (flavonoids - [PMID 11743081, 22404468]), signaling and protection (isoflavonoids - [PMID 12644640, 20921162]), reproduction (phenylpropanoids and volatiles - [PMID 20035037]) and general plant fitness (e.g. vitamin E - vitamin E biosynthesis (tocopherols); plastoquinone - plastoquinol-9 biosynthesis I; suberin - suberin monomers biosynthesis). The biosynthesis of L-phenylalanine has been known to comprise two major pathways, the pathway in plants via L-arogenate [PMID 20215586, 17726025] and the pathway via 2-oxo-3-phenylpropanoate utilized in microbes [PMID 15753077]. The plant pathway has been claimed to occur exclusively in plastids (reviewed in [PMID 22554242]). However, this all-plastidal paradigm was challenged when a cytosolic aromatic amino acid transaminase (PPY-AT) was detected in Petunia x hybrida which significantly contributed to the cellular L-phenylalanine biosynthesis. The PPY-AT was shown to exhibit an unusual substrate preference for L-tyrosine as amino donor and 2-oxo-3-phenylpropanoate as substrate forming L-phenylalanine and 4-hydroxyphenylpyruvate. Although PPY-AT also could utilize L-glutamate for L-phenylalanine formation the catalytic efficiency was clearly lower. The tyrosine:phenylpyruvate aminotransferase also catalyzed the corresponding reverse reactions with both co-substrates, i.e. 4-hydroxyphenylpyruvate and 2-oxoglutarate, respectively but with considerably less activity. The new cytosolic aromatic amino acid transaminase step was discussed as mediator for the interconnection of L-tyrosine catabolismus and L-phenylalanine anabolismus which will add another level of complexity to L-phenylalanine metabolism in plants [PMID 24270997]. The exactly same forward and reverse reactions were also carried out by a Cucumis melo aromatic amino acid transaminase [PMID 24270997] which had been previously reported to be involved in the formation of L-phenylalanine-derived volatiles in melon [PMID 20065117]. The generated 4-hydroxyphenylpyruvate produced in the forward reaction with 2-oxo-3-phenylpropanoate and L-tyrosine has been proposed to be involved in the formation of homogentisate which in turn for example feeds into vitamin E (tocopherols and tocotrienols) biosynthesis (e.g. vitamin E biosynthesis (tocotrienols)) [PMID 24270997]. The preceding enzymatic step in the pathway converting prephenate to 2-oxo-3-phenylpropanoate catalyzed by prephenyl dehydratase (PDT) remains to be elucidated although the catalytic activity was observed in extracts from Petunia petals [PMID 24270997].

Reaction steps:
1. H+ + prephenate => 3-phenyl-2-oxopropanoate + H2O + CO2 (EC 4.2.1.51; PREPHENATEDEHYDRAT-RXN)
   enzyme: prephenate dehydratase, encoded by CACGENE11166, CACGENE13800, CACGENE01617, CACGENE03484
2. L-phenylalanine + 2-oxoglutarate <=> 3-phenyl-2-oxopropanoate + L-glutamate (EC 2.6.1.57; PHEAMINOTRANS-RXN)
   no enzyme is linked to this step in the database
   follows step 3
3. L-tyrosine + 3-phenyl-2-oxopropanoate <=> 3-(4-hydroxyphenyl)pyruvate + L-phenylalanine (EC 2.6.1.57; RXN-15200)
   enzyme: x aminotransferase, encoded by CACGENE24808
   follows step 1
4. 3-(4-hydroxyphenyl)pyruvate + dioxygen => CO2 + homogentisate (EC 1.13.11.27; 4-HYDROXYPHENYLPYRUVATE-DIOXYGENASE-RXN)
   enzyme: 4-hydroxyphenylpyruvate dioxygenase, encoded by CACGENE22289

Genes (6): CACGENE11166, CACGENE13800, CACGENE01617, CACGENE03484, CACGENE24808, CACGENE22289
